Organism: Hordeum vulgare subsp. vulgare
Source: BarleyCyc enzyme list, placed on PMN pathways by enzyme name (computationally predicted pathway/genome database)

Reactions in order:
1. S-adenosyl-L-methionine + (8S)-8-amino-7-oxononanoate <=> S-adenosyl-4-methylsulfanyl-2-oxobutanoate + (7R,8S)-diaminononanoate (EC 2.6.1.62)
   enzyme: 7,8-diaminopelargonic acid synthase, encoded by HORVU.MOREX.r3.6HG0572930
2. (7R,8S)-diaminononanoate + CO2 + ATP => dethiobiotin + phosphate + ADP + 3 H+ (EC 6.3.3.3)
   enzyme: dethiobiotin synthetase, encoded by HORVU.MOREX.r3.6HG0572930
3. 2 S-adenosyl-L-methionine + a sulfurated [sulfur carrier] + dethiobiotin + 2 reduced [2Fe-2S] ferredoxin => an unsulfurated [sulfur carrier] + biotin + 2 5'-deoxyadenosine + 2 L-methionine + 2 oxidized [2Fe-2S] ferredoxin (EC 2.8.1.6)
   enzyme: biotin synthase, encoded by HORVU.MOREX.r3.7HG0661610, HORVU.MOREX.r3.7HG0686000, HORVU.MOREX.r3.6HG0621990, HORVU.MOREX.r3.3HG0241820, HORVU.MOREX.r3.5HG0474190, HORVU.MOREX.r3.5HG0480820

Genes (7): HORVU.MOREX.r3.6HG0572930, HORVU.MOREX.r3.7HG0661610, HORVU.MOREX.r3.7HG0686000, HORVU.MOREX.r3.6HG0621990, HORVU.MOREX.r3.3HG0241820, HORVU.MOREX.r3.5HG0474190, HORVU.MOREX.r3.5HG0480820

The pathway described above is: biotin biosynthesis from 8-amino-7-oxononanoate I

Identifier: PWY0-1507
Synonyms: biotin biosynthesis from 7-keto-8-aminopelargonate
Pathway class: Biotin Biosynthesis
Linked pathways: (8S)-8-amino-7-oxononanoate -> 8-amino-7-oxononanoate biosynthesis I; (8S)-8-amino-7-oxononanoate -> 8-amino-7-oxononanoate biosynthesis I
Evidence in the reference record: experimental

Summary (from the reference record of this pathway):
General information: biotin is a water soluble, heterocyclic cofactor for a small number of enzymes that facilitate the transfer of CO2 during carboxylation, decarboxylation and transcarboxylation reactions involved in fatty acid and carbohydrate metabolism [PMID 11706201, 15012185]. The biotin-requiring enzymes identified so far (including acetyl-CoA carboxylase, CPLX-6021, propionyl-CoA carboxylase, and pyruvate carboxylase) play essential roles in cell metabolism [PMID 8676868]. Biotin may also have functions in metabolism other than its mere catalytic role as an enzyme cofactor. It has been shown that biotin also carries out non-catalytic functions in the expression of methylcrotonyl-CoA carboxylase in Arabidopsis biotin-auxotroph mutants, by modulating and regulating gene expression [PMID 12644697]. Biotin biosynthesis is found in plants, bacteria (see BIOTIN-SYNTHESIS-PWY) and certain fungi. Although animals and most fungi cannot synthesize their own biotin, a daily intake is required for normal growth and development [PMID 11322938]. The biotin biosynthetic pathway has been explored in detail in bacteria (BIOTIN-SYNTHESIS-PWY). The ongoing success in sequencing whole genomes from other organisms has provided evidence that the general steps in bacterial biotin synthesis are conserved in plants [PMID 11322938]. About this pathway: The biotin pathway has been investigated using biotin-auxotroph mutants of bacteria and Arabidopsis thaliana. In Arabidopsis it could be shown that two enzymes correspond to certain mutations bio1 which has been shown to encode the biotin biosynthetic enzyme 7, 8-diaminopelargonic acid aminotransferase [PMID 8676868] and bio2 which encodes for the biotin synthase [PMID 8680961]. Biotin synthase is regarded as a key enzyme of the pathway. Despite of extensive studies the catalytic mechanism of this last step remains enigmatic and all the components involved in the reaction are not known yet. The reaction involves the insertion of a sulfur atom between the C 6 and C 9 of the imidazolidone ring of dethiobiotin and requires S-adenosyl-methionine (AdoMet) and a physiological reduction system to assemble the thiophene ring of biotin [PMID 0009501126]. During the reaction a radical species is generated by the reductive cleavage of AdoMet to introduce sulfur into dethiobiotin [PMID 11322938, 12714594]. The source of the sulfur in plants is not yet established but it has been proposed that biotin synthase itself may act as immediate sulfur donor hence proposing that biotin synthase is a reactant as well as a catalyst [PMID 9920791]. However, the biotin synthase activity could be clearly demonstrated in Arabidopsis utilizing the synthase and accessory proteins from E. coli [PMID 11706201]. It has been shown that mitochondrial components are necessary for the function of the enzyme, acting similar to the flavodoxin reduction system found in E. coli. The mitochondrial components identified were adrenodoxin, adrenodoxin reductase and cystein desulfurase (Nfs1) which proved to be essential for the plant biotin synthase reaction and accommodates the cellular location of the enzyme [PMID 12714594]. While the plant pathway is very similar to the bacterial one, a stable intermediate (9-mercaptodethiobiotin) was identified from cell cultures of lavender which differs from the pathway found in bacterial cells [PMID 8223585]. This compound is involved in the last step in biotin biosynthesis. The reaction, catalyzed by biotin synthase, is very complex and not yet fully understood. Furthermore, biotin synthase is the only enzyme of the pathway which has been investigated in plants on the molecular level [PMID 8680961, 9428635, 11706201, 12714594]. The enzyme catalyzing the first committed step of the biotin biosynthesis, i.e. 8-amino-7-oxononanoate synthase (AtbioF) is localised in the cytosol and not in the mitochondrium as is the last enzyme of the pathway biotin synthase. That strongly indicates that this pathway is compartimentalized which is also in contrast to the bacterial variant [PMID 16299174]. This complex spatial organization of biotin metabolism is comparable to the tetrahydrofolate biosynthesis (tetrahydrofolate biosynthesis II), another vitamin synthesized only by plants and microorganisms.
